DTTP biosynthesis in Herbihabitans rhizosphaerae

Class: Pyrimidine metabolism. Proteins placed by automatic annotation (unreviewed entries).

Member: thymidylate synthase (FAD) (EC 2.1.1.148). Genes: thyX (EV193_10891, A0A4Q7KHI8)
  dUMP + (6R)-5,10-methylene-5,6,7,8-tetrahydrofolate + NADPH + H(+) = dTMP + (6S)-5,6,7,8-tetrahydrofolate + NADP(+) [RHEA:29043]
